Organism: Thermoanaerobacterium xylanolyticum LX-11. Proteins placed by automatic annotation (unreviewed entries).

Member: phosphate propanoyltransferase (EC 2.3.1.222). Genes: Thexy_2089 (F6BKF2)
  propanoyl-CoA + phosphate = propanoyl phosphate + CoA [RHEA:28046]

Pathway: 1,2-propanediol degradation (polyol metabolism) in Thermoanaerobacterium xylanolyticum LX-11.
